Translation factors in Williamsoniiplasma luminosum PIMN-1

Genome GCF_002803985.1 (Mycoplasmota); 9 of 21 orthologous groups present.

- TufA, Translation elongation factor EF-Tu, a GTPase (COG0050): ELUMI_RS01345 (WP_025734492.1, 395 aa)
- Pth, Peptidyl-tRNA hydrolase (COG0193; EC 3.1.1.29): ELUMI_RS01015 (WP_025734271.1, 186 aa)
  an N-acyl-L-alpha-aminoacyl-tRNA + H2O = an N-acyl-L-amino acid + a tRNA + H(+)
- PrfA, Protein chain release factor RF1 (COG0216): ELUMI_RS01285 (WP_025734480.1, 364 aa)
- Efp, Translation elongation factor P (EF-P)/translation initiation factor 5A (eIF-5A) (COG0231): ELUMI_RS03365 (WP_025734171.1, 185 aa)
- Tsf, Translation elongation factor EF-Ts (COG0264): ELUMI_RS03860 (WP_025734628.1, 299 aa)
- InfC, Translation initiation factor IF-3 (COG0290): ELUMI_RS04015 (WP_025734855.1, 183 aa)
- InfA, Translation initiation factor IF-1 (COG0361): ELUMI_RS01560 (WP_025734055.1, 72 aa)
- FusA, Translation elongation factor EF-G, a GTPase (COG0480): ELUMI_RS01340 (WP_025734491.1, 691 aa)
- InfB, Translation initiation factor IF-2, a GTPase (COG0532): ELUMI_RS02465 (WP_025734330.1, 627 aa)
Not found in this genome: SUI1 (COG0023), SUI2 (COG1093), GCD2 (COG1184), PrfB (COG1186), eRF1 (COG1503), GCD7 (COG1601), TIF6 (COG1976), EFB1 (COG2092), SelB (COG3276), PrfC (COG4108), TEF1 (COG5256), GCD11 (COG5257)
